MapMan bin: Nucleotide metabolism > pyrimidines > de novo biosynthesis > carbamoyl phosphate synthetase heterodimer > large subunit
Species: Cucumis sativus L.
Database: MapMan bin assignment (PLAZA 5.0)
Identifier: 6.2.1.1.1
Parent bin: Nucleotide metabolism > pyrimidines > de novo biosynthesis > carbamoyl phosphate synthetase heterodimer

Genes assigned to this bin (1):
- CsaV3_7G021350
